Organism: Aestuariirhabdus litorea. Proteins placed by automatic annotation (unreviewed entries).

Member: anhydro-N-acetylmuramic acid kinase (EC 2.7.1.170). Genes: anmK (D0544_16735, A0A3P3VMI0)
  1,6-anhydro-N-acetyl-beta-muramate + ATP + H2O = N-acetyl-D-muramate 6-phosphate + ADP + H(+) [RHEA:24952]
Member: UDP-N-acetylmuramate L-alanyl-gamma-D-glutamyl-meso-2,6-diaminoheptanedioate ligase (EC 6.3.2.45). Genes: mpl (D0544_00075, A0A3P3VLR0)
  UDP-N-acetyl-alpha-D-muramate + L-alanyl-gamma-D-glutamyl-meso-2,6-diaminopimelate + ATP = UDP-N-acetyl-alpha-D-muramoyl-L-alanyl-gamma-D-glutamyl-meso-2,6-diaminopimelate + ADP + phosphate + H(+) [RHEA:29563]
Other members. Genes: nagZ (D0544_06045, A0A3P3VPG9)

Pathway: peptidoglycan recycling (cell wall biogenesis) in Aestuariirhabdus litorea.
